Organism: Denitratisoma oestradiolicum. Proteins placed by automatic annotation (unreviewed entries).

Sub-pathway: UDP-N-acetyl-alpha-D-glucosamine from N-acetyl-alpha-D-glucosamine 1-phosphate
Step 1 of 1: UDP-N-acetylglucosamine diphosphorylase (EC 2.7.7.23); glucosamine-1-phosphate N-acetyltransferase (EC 2.3.1.157). Genes: glmU (DENOEST_2620, A0A6S6Y340)
  N-acetyl-alpha-D-glucosamine 1-phosphate + UTP + H(+) = UDP-N-acetyl-alpha-D-glucosamine + diphosphate [RHEA:13509]
  alpha-D-glucosamine 1-phosphate + acetyl-CoA = N-acetyl-alpha-D-glucosamine 1-phosphate + CoA + H(+) [RHEA:13725]

Pathway: UDP-N-acetyl-alpha-D-glucosamine biosynthesis (nucleotide-sugar biosynthesis) in Denitratisoma oestradiolicum.
